Malate-aspartate shuttle
Organism: Bos taurus. WikiPathways WP4315.
This pathway was inferred from Homo sapiens pathway WP4315.gpml (WP4315_r134827) with a 100.0% conversion rate.
Classified as: classic metabolic pathway; citric acid cycle pathway; aspartic acid/aspartate metabolic pathway

The malate-aspartate shuttle (sometimes also the malate shuttle) is a biochemical system for translocating electrons produced during glycolysis across the semipermeable inner membrane of the mitochondrion for oxidative phosphorylation in eukaryotes. These electrons enter the electron transport chain of the mitochondria via reduction equivalents to generate ATP. The shuttle system is required because the mitochondrial inner membrane is impermeable to NADH, the primary reducing equivalent of the electron transport chain. To circumvent this, malate carries the reducing equivalents across the membrane.
https://en.wikipedia.org/wiki/Malate-aspartate_shuttle

Interactions (the order is not curated; it follows the arrows of the diagram):
1. (S)-malate leads to (S)-malate (dashed line)
2. (S)-malate leads to Oxalacetate (catalysed by MDH1)
3. SLC25A11 leads to a-Ketoglutarate (dashed line)
4. a-Ketoglutarate leads to Glutamate (catalysed by GOT2)
5. Glutamate leads to SLC1A3 (dashed line)
6. SLC1A3 leads to Glutamate
7. Glutamate leads to a-Ketoglutarate (catalysed by GOT2)
8. Glutamate leads to Aspartate (catalysed by GOT2)
9. a-Ketoglutarate leads to SLC25A11 (dashed line)
10. Aspartate leads to Aspartate (dashed line)
11. Aspartate leads to Oxalacetate (catalysed by GOT2)
12. Oxalacetate leads to (S)-malate

Genes and proteins (4): SLC25A11, SLC1A3, GOT2, MDH1

Metabolites: Aspartate (HMDB0006483), Glutamate (HMDB0000148), a-Ketoglutarate (HMDB0000208), Oxalacetate (HMDB0000223), (S)-malate (HMDB0000156)

Diagram labels: Mitochondrion
References:
- Lu M et al. (2008) Role of the malate-aspartate shuttle on the metabolic response to myocardial ischemia. J Theor Biol. PMID 18603266
- Wang YP et al. (2016) Arginine Methylation of MDH1 by CARM1 Inhibits Glutamine Metabolism and Suppresses Pancreatic Cancer. Mol Cell. PMID 27840030